Organism: Mus musculus
Source: Rat Genome Database disease ontology annotations
Evidence codes: ISO sequence orthology

Genes annotated directly (1):
- Slc39a7 (solute carrier family 39 (zinc transporter), member 7): ISO from OMIM; ISO from ClinVar PMID:25741868

Disease: agammaglobulinemia 9
An agammaglobulinemia that is characterized by recurrent bacterial infections associated with agammaglobulinemia and absence of circulating B cells and that has material basis in homozygous or compound heterozygous mutation in the SLC39A7 gene on chromosome 6p21.
Identifier: DOID:0081141
Synonyms: Agammaglobulinemia 9, Autosomal Recessive; agammaglobulinemia, autosomal recessive, due to SLC39A7 defect; AGM9; SLC39A7-RELATED CONDITION
Parent terms: is a autosomal recessive disease; is a agammaglobulinemia
